Organism: Fundulus heteroclitus. Proteins placed by automatic annotation (unreviewed entries).

Sub-pathway: acetoacetate and fumarate from L-phenylalanine
Step 1 of 6: phenylalanine 4-monooxygenase (EC 1.14.16.1). Genes: ENSFHEG00000003406.1 (A0A3Q2NTL3)
  (6R)-L-erythro-5,6,7,8-tetrahydrobiopterin + L-phenylalanine + O2 = (4aS,6R)-4a-hydroxy-L-erythro-5,6,7,8-tetrahydrobiopterin + L-tyrosine [RHEA:20273]
Step 2 of 6: tyrosine transaminase (EC 2.6.1.5); aromatic-amino-acid transaminase (EC 2.6.1.57). Genes: ENSFHEG00000009125.1 (A0A3Q2QGK9)
  L-tyrosine + 2-oxoglutarate = 3-(4-hydroxyphenyl)pyruvate + L-glutamate [RHEA:15093]
Step 4 of 6: homogentisate 1,2-dioxygenase (EC 1.13.11.5). Genes: ENSFHEG00000004361.1 (A0A3Q2Q8W0)
  homogentisate + O2 = 4-maleylacetoacetate + H(+) [RHEA:15449]
Step 5 of 6: maleylacetoacetate isomerase (EC 5.2.1.2); glutathione transferase (EC 2.5.1.18). Genes: ENSFHEG00000016997.1 (A0A3Q2QTR0)
  4-maleylacetoacetate = 4-fumarylacetoacetate [RHEA:14817]
  RX + glutathione = an S-substituted glutathione + a halide anion + H(+) [RHEA:16437]
Step 6 of 6: fumarylacetoacetase (EC 3.7.1.2). Genes: ENSFHEG00000009776.1 (A0A3Q2QJH6)
  4-fumarylacetoacetate + H2O = acetoacetate + fumarate + H(+) [RHEA:10244]

Not placed at a step:
Other members. Genes: ENSFHEG00000004361.1 (A0A3Q2NVN3)

Pathway: L-phenylalanine degradation (amino-acid degradation) in Fundulus heteroclitus.
